Protein lipoylation via endogenous pathway in Cuniculiplasma divulgatum

Class: Protein modification. Proteins placed by automatic annotation (unreviewed entries).

Sub-pathway: protein N(6)-(lipoyl)lysine from octanoyl-[acyl-carrier-protein]
Step 1 of 2: lipoyl(octanoyl) transferase (EC 2.3.1.181). Genes: CPM_0218 (A0A1N5SJV9), CPM_1335 (A0A1N5VEH6)
  octanoyl-[ACP] + L-lysyl-[protein] = N(6)-octanoyl-L-lysyl-[protein] + holo-[ACP] + H(+) [RHEA:17665]
Step 2 of 2: lipoyl synthase (EC 2.8.1.8). Genes: lipA (CPM_0223, A0A1R4A572)
  [[Fe-S] cluster scaffold protein carrying a second [4Fe-4S](2+) cluster] + N(6)-octanoyl-L-lysyl-[protein] + 2 oxidized [2Fe-2S]-[ferredoxin] + 2 S-adenosyl-L-methionine + 4 H(+) = [[Fe-S] cluster scaffold protein] + N(6)-[(R)-dihydrolipoyl]-L-lysyl-[protein] + 4 Fe(3+) + 2 hydrogen sulfide + 2 5'-deoxyadenosine + 2 L-methionine + 2 reduced [2Fe-2S]-[ferredoxin] [RHEA:16585]
